Guanine degradation in Pocillopora damicornis

Class: Purine metabolism. Proteins placed by automatic annotation (unreviewed entries).

Sub-pathway: xanthine from guanine
Step 1 of 1: guanine deaminase (EC 3.5.4.3). Genes: pdam_00016762 (A0A3M6TBN2)
  guanine + H2O + H(+) = xanthine + NH4(+) [RHEA:14665]

Not placed at a step:
Other members. Genes: pdam_00016767 (A0A3M6TBN8)
